Organism: Asparagus officinalis
Source: MapMan bin assignment (PLAZA 5.0)

Serine O-alpha-galactosyltransferase (1):
evm.TU.AsparagusV1_04.579.V1.1

Beta-1,2-arabinosyltransferase (1):
evm.TU.AsparagusV1_09.1472.V1.1

Beta-1,3-arabinofuranosyltransferase (1):
evm.TU.AsparagusV1_04.2288.V1.1

MapMan bin: Cell wall organisation > cell wall proteins > hydroxyproline-rich glycoprotein activities > extensin activities > extensin glycosylation
Identifier: 21.4.1.3.3
Parent bin: Cell wall organisation > cell wall proteins > hydroxyproline-rich glycoprotein activities > extensin activities
Child terms with annotated genes: Cell wall organisation > cell wall proteins > hydroxyproline-rich glycoprotein activities > extensin activities > extensin glycosylation > extensin serine O-alpha-galactosyltransferase (1); Cell wall organisation > cell wall proteins > hydroxyproline-rich glycoprotein activities > extensin activities > extensin glycosylation > extensin beta-1,2-arabinosyltransferase (1); Cell wall organisation > cell wall proteins > hydroxyproline-rich glycoprotein activities > extensin activities > extensin glycosylation > extensin beta-1,3-arabinofuranosyltransferase (XEG113) (1)
